MapMan bin: Photosynthesis > photophosphorylation > cytochrome b6/f complex > Rieske iron-sulfur component PetC
Species: Cucumis sativus L.
Database: MapMan bin assignment (PLAZA 5.0)
Identifier: 1.1.2.3
Parent bin: Photosynthesis > photophosphorylation > cytochrome b6/f complex

Genes assigned to this bin (1):
- CsaV3_7G004050
